Protein biosynthesis > ribosome biogenesis > large ribosomal subunit (LSU) > LSU proteome > component RPL10
Zea mays, MapMan bin assignment (PLAZA 5.0)

Identifier: 17.1.2.1.9
Parent bin: Protein biosynthesis > ribosome biogenesis > large ribosomal subunit (LSU) > LSU proteome

Genes assigned to this bin (1):
- LOC542298 (60S ribosomal protein L10-3)
